1-deoxy-D-xylulose 5-phosphate biosynthesis in Pararhodobacter oceanensis

Class: Metabolic intermediate biosynthesis. Proteins placed by automatic annotation (unreviewed entries).

Sub-pathway: 1-deoxy-D-xylulose 5-phosphate from D-glyceraldehyde 3-phosphate and pyruvate
Step 1 of 1: 1-deoxy-D-xylulose-5-phosphate synthase (EC 2.2.1.7). Genes: dxs (DDE20_12020, A0A2T8HS86)
  D-glyceraldehyde 3-phosphate + pyruvate + H(+) = 1-deoxy-D-xylulose 5-phosphate + CO2 [RHEA:12605]
